Organism: Vanilla planifolia
Source: MapMan bin assignment (PLAZA 5.0)

Genes assigned to this bin (1):
- HPP92_026061

MapMan bin: Protein biosynthesis > organelle machinery > mitochondrial ribosome > large ribosomal subunit proteome > component mtRPL3
Identifier: 17.7.1.1.4
Parent bin: Protein biosynthesis > organelle machinery > mitochondrial ribosome > large ribosomal subunit proteome
